Pathway: Purine metabolism - Mesomycoplasma hyorhinis HUB-1
KEGG pathway mhr00230
Organism: Mesomycoplasma hyorhinis HUB-1 (Prokaryotes > Bacteria > Mycoplasmatota > Mesomycoplasma)
Genes are placed on KEGG's reference pathway by orthology. The organism may not use every step.
Class: Metabolism > Nucleotide metabolism

## Reactions
Inosine <=> Hypoxanthine. Inosine + Orthophosphate <=> Hypoxanthine + alpha-D-Ribose 1-phosphate (R01863, EC 2.4.2.1). Catalysed by purine-nucleoside phosphorylase: deoD (MHR_0566).
AMP <=> ADP. ATP + AMP <=> 2 ADP (R00127, EC 2.7.4.3). Catalysed by adenylate kinase: adk (MHR_0382).
GMP <=> GDP. ATP + GMP <=> ADP + GDP (R00332, EC 2.7.4.8). Catalysed by guanylate kinase: gmk (MHR_0426).
Guanosine <=> Guanine. Guanosine + Orthophosphate <=> Guanine + alpha-D-Ribose 1-phosphate (R02147, EC 2.4.2.1). Catalysed by purine-nucleoside phosphorylase: deoD.
D-Ribose 5-phosphate => 5-Phospho-alpha-D-ribose 1-diphosphate. ATP + D-Ribose 5-phosphate <=> AMP + 5-Phospho-alpha-D-ribose 1-diphosphate (R01049, EC 2.7.6.1). Catalysed by ribose-phosphate pyrophosphokinase: prsA (MHR_0117).
1-(5'-Phosphoribosyl)-5-amino-4-imidazolecarboxamide <=> 5-Amino-4-imidazolecarboxyamide. 1-(5'-Phosphoribosyl)-5-amino-4-imidazolecarboxamide + Diphosphate <=> 5-Amino-4-imidazolecarboxyamide + 5-Phospho-alpha-D-ribose 1-diphosphate (R04378, EC 2.4.2.7). Catalysed by adenine phosphoribosyltransferase: apt (MHR_0528).
Hypoxanthine => IMP. IMP + Diphosphate <=> Hypoxanthine + 5-Phospho-alpha-D-ribose 1-diphosphate (R01132, EC 2.4.2.8). Catalysed by hypoxanthine phosphoribosyltransferase: hpt (MHR_0107).
Adenine <=> Deoxyadenosine. Deoxyadenosine + Orthophosphate <=> Adenine + 2-Deoxy-D-ribose 1-phosphate (R02557, EC 2.4.2.1). Catalysed by purine-nucleoside phosphorylase: deoD.
dAMP <=> dADP. ATP + dAMP <=> ADP + dADP (R01547, EC 2.7.4.3). Catalysed by adenylate kinase: adk.
Deoxyinosine <=> Hypoxanthine. Deoxyinosine + Orthophosphate <=> Hypoxanthine + 2-Deoxy-D-ribose 1-phosphate (R02748, EC 2.4.2.1). Catalysed by purine-nucleoside phosphorylase: deoD.
AMP <=> Adenine. AMP + Diphosphate <=> Adenine + 5-Phospho-alpha-D-ribose 1-diphosphate (R00190, EC 2.4.2.7). Catalysed by adenine phosphoribosyltransferase: apt.
Adenosine <=> Adenine. Adenosine + Orthophosphate <=> Adenine + alpha-D-Ribose 1-phosphate (R01561, EC 2.4.2.1). Catalysed by purine-nucleoside phosphorylase: deoD.
Xanthine => Xanthosine 5'-phosphate. Xanthosine 5'-phosphate + Diphosphate <=> Xanthine + 5-Phospho-alpha-D-ribose 1-diphosphate (R02142, EC 2.4.2.8). Catalysed by hypoxanthine phosphoribosyltransferase: hpt.
Xanthosine <=> Xanthine. Xanthosine + Orthophosphate <=> Xanthine + alpha-D-Ribose 1-phosphate (R02297, EC 2.4.2.1). Catalysed by purine-nucleoside phosphorylase: deoD.
ADP => dADP. dADP + Thioredoxin disulfide + H2O <=> Thioredoxin + ADP (R02017, EC 1.17.4.1). Catalysed by ribonucleoside-diphosphate reductase alpha chain: nrdE (MHR_0664); ribonucleoside-diphosphate reductase beta chain: nrdF (MHR_0662).
Guanine => GMP. GMP + Diphosphate <=> Guanine + 5-Phospho-alpha-D-ribose 1-diphosphate (R01229, EC 2.4.2.8). Catalysed by hypoxanthine phosphoribosyltransferase: hpt.
GDP => dGDP. dGDP + Thioredoxin disulfide + H2O <=> GDP + Thioredoxin (R02019, EC 1.17.4.1). Catalysed by ribonucleoside-diphosphate reductase alpha chain: nrdE; ribonucleoside-diphosphate reductase beta chain: nrdF.
dGMP <=> dGDP. ATP + dGMP <=> ADP + dGDP (R02090, EC 2.7.4.8). Catalysed by guanylate kinase: gmk.
dZMP => dZDP. dZMP + ATP <=> dZDP + ADP (R12852, EC 2.7.4.8). Catalysed by guanylate kinase: gmk.
Deoxyguanosine <=> Guanine. Deoxyguanosine + Orthophosphate <=> Guanine + 2-Deoxy-D-ribose 1-phosphate (R01969, EC 2.4.2.1). Catalysed by purine-nucleoside phosphorylase: deoD.
alpha-D-Ribose 1-phosphate <=> D-Ribose 5-phosphate (R01057, EC 5.4.2.7). Catalysed by phosphopentomutase: deoB (MHR_0309).
2',3'-Cyclic AMP => 3'-AMP. 2',3'-Cyclic AMP + H2O <=> 3'-AMP (R03537, EC 3.1.4.16). Catalysed by 2',3'-cyclic-nucleotide 2'-phosphodiesterase: MHR_0247.
2',3'-Cyclic GMP => Guanosine 3'-phosphate. 2',3'-Cyclic GMP + H2O <=> Guanosine 3'-phosphate (R05135, EC 3.1.4.16). Catalysed by 2',3'-cyclic-nucleotide 2'-phosphodiesterase: MHR_0247.

## Modules complete in this genome
PRPP biosynthesis, ribose-5P => PRPP (M00005)
